Ectoine biosynthesis in Lutimaribacter pacificus

Class: Amine and polyamine biosynthesis. Proteins placed by automatic annotation (unreviewed entries).

Sub-pathway: L-ectoine from L-aspartate 4-semialdehyde
Step 1 of 3: diaminobutyrate--2-oxoglutarate transaminase (EC 2.6.1.76). Genes: SAMN05444142_10144 (A0A1H0D322)
  L-2,4-diaminobutanoate + 2-oxoglutarate = L-aspartate 4-semialdehyde + L-glutamate [RHEA:11160]
Step 2 of 3: diaminobutyrate acetyltransferase (EC 2.3.1.178). Genes: ectA (SAMN05444142_10143, A0A1H0D3W6)
  L-2,4-diaminobutanoate + acetyl-CoA = (2S)-4-acetamido-2-aminobutanoate + CoA + H(+) [RHEA:16901]
Step 3 of 3: ectoine synthase (EC 4.2.1.108). Genes: ectC (SAMN05444142_10145, A0A1H0D311)
  (2S)-4-acetamido-2-aminobutanoate = L-ectoine + H2O [RHEA:17281]
